Target: Ubqln1
Organism: Rattus norvegicus (translated from human by orthology)
Identifier: A0A8I5ZXD7

Regulation collected from pathway and interaction resources:
Mtor acts on Ubqln1 [HPRD, InnateDB, Lit-BM-17, PhosphoPoint, SPIKE; PMID 11853878, 16713569]
Myc (Myc proto-oncogene protein) activates Ubqln1 [SPIKE; PMID 17093053]
Signalling regulators without a cited paper, each inhibits Ubqln1: Snca [Wang]
Foxp3 regulates transcription of Ubqln1 [HTRIdb; PMID 20554955]
Binding partners, no direction known: A0A0G2JTD0 [HPRD, HuRI, IntAct, SPIKE; PMID 16189514, 25416956, 32296183, 16713569]; A0A8I5ZN75 [HuRI, IntAct; PMID 25416956, 32296183, 32814053]; A0A8I5ZYG7 [HPRD, HuRI, IntAct, SPIKE; PMID 16189514, 16713569, 32296183]; A0A8I6A3Q1 [HuRI, IntAct; PMID 25416956, 32296183, 32814053]; A0A8I6G8W3 [HPRD, HuRI, IntAct, SPIKE; PMID 16189514, 32296183]; A6HBA3 [HuRI, IntAct; PMID 21516116, 32296183]; A6HBA4 [HuRI, IntAct; PMID 25416956, 32296183]; A6HCY6 [HuRI, IntAct; PMID 25416956, 32296183]; A6IN41 [HPRD, HuRI, IntAct, SPIKE; PMID 16189514, 32296183, 16713569]; A6IPA6 [HPRD, HuRI, IntAct, SPIKE; PMID 16189514, 31515488, 32296183, 16713569]; A6IWB3 [HuRI, IntAct; PMID 25416956, 32296183]; A6J5Q3 [HPRD, HuRI, IntAct, SPIKE; PMID 16189514, 16713569, 21516116, 25416956, 31515488, 32296183]; A6J690 [HINT, HPRD, IntAct, Lit-BM-17, SPIKE; PMID 23459205, 16713569]; A6JWF9 [SPIKE, Wang; PMID 16713569]; A6K140 [HPRD, InnateDB; PMID 18535780]; A6KL57 [HINT, HuRI, Lit-BM-17; PMID 16813565, 36423739, 36827983]; Adrm1 [HINT, HPRD, Lit-BM-17, SPIKE, Wang; PMID 20059542, 16713569]; App [BioGRID, HINT, Lit-BM-17; PMID 16945923, 21852239]; Ascl1 [HPRD, HuRI; PMID 15492808]; Atxn3 [DOMINO, HINT, HPRD, SPIKE; PMID 17082820]; Col10a1 [HuRI, IntAct; PMID 25416956, 32296183]; Col1a2 [HINT, HuRI, IntAct; PMID 26871637, 25416956, 32296183]; Cstf2 [HPRD, HuRI, IntAct, SPIKE; PMID 16189514, 25416956, 32296183, 16713569]; Cstf2t [HPRD, HuRI, IntAct, SPIKE; PMID 16189514, 25416956, 32296183, 16713569]; Dnajb2 [DOMINO, HPRD, SPIKE; PMID 17082820]; Eps15 [DOMINO, HINT, HPRD, Lit-BM-17, SPIKE; PMID 17082820, 16159959, 18199683]; F7F4N6 [HPRD, HuRI, IntAct, SPIKE; PMID 16189514, 25416956, 32296183, 16713569]; Gkap1 [HPRD, SPIKE; PMID 16713569]; Hgs [HPRD, SPIKE; PMID 16189514, 16713569]; Hk2 [HPRD, IntAct, SPIKE; PMID 16189514, 25416956, 16713569]
Binding partners, no direction known: Hspa13 [HINT, HPRD, HuRI, IntAct, SPIKE; PMID 35914814, 16189514, 21988832, 25416956, 32296183, 16713569]; Litaf [HINT, IntAct; PMID 25910212, 25416956]; Mief2 [HPRD, IntAct, SPIKE; PMID 16189514, 25416956, 16713569]; Nbl1 [BioGRID, HINT, HPRD, HuRI, SPIKE; PMID 9303440, 10390159, 16713569]; Ngly1 [HuRI, IntAct; PMID 25416956, 31515488, 32296183]; P4hb [HPRD, Lit-BM-17, SPIKE; PMID 12095988, 16713569]; Prap1 [HuRI, IntAct; PMID 25416956, 32296183]; Psen2 [DOMINO, HINT, HPRD, Lit-BM-17, SPIKE; PMID 11076969, 16813565, 17614368, 16713569]; Psmd2 [SPIKE, Wang; PMID 16713569]; Psmd4 [DOMINO, HINT, HPRD, IntAct, Lit-BM-17, SPIKE, Wang; PMID 17082820, 11827521, 15147878, 16862145, 20059542, 31175912]; Rad23b [SPIKE, Wang; PMID 16713569]; Ric8a [HPRD, IntAct, SPIKE; PMID 16189514, 16713569, 21516116, 29892012, 17145710]; Rps27a [DIP, HuRI; PMID 16007098, 23823328]; Rtl8a [HPRD, HuRI, IntAct, SPIKE; PMID 16189514, 16713569, 25416956, 32296183]; Scg2 [HuRI, IntAct; PMID 21516116, 32296183]; Smad9 [HPRD, SPIKE; PMID 15231748, 16713569]; Tff1 [HPRD, HuRI, IntAct, SPIKE; PMID 16189514, 32296183, 16713569]; Trim23 [HuRI, IntAct; PMID 32296183, 32814053]; Uba52l1 [DIP, HINT, HuRI, SPIKE; PMID 16007098, 23823328, 15147878, 16713569]; Ubc [DIP, HINT, Lit-BM-17, SPIKE; PMID 16007098, 23823328, 15004330, 15147878, 16799550, 18241885, 19798103, 20059542, 22428841, 23649778, 24361330, 25752573, 30659753, 31175912, 31699778]; Ube3a [HINT, Lit-BM-17, Wang; PMID 10983987, 29426014, 35358511, 36827983]; Ubqln1 [HINT, HPRD, IntAct, Lit-BM-17; PMID 16813565, 36827983, 16189514, 16713569, 25416956]; Ubxn4 [HINT, HuRI, IntAct, Lit-BM-17; PMID 19822669, 25416956, 32296183]; Zg16 [HuRI, IntAct; PMID 16713569, 25416956, 32296183]